Complex: Predicted complex ACADL-AFAP1L1-KLHDC2-SELENOS
Organism: Homo sapiens
Complex Portal accession: CPX-12750

Components:
- ACADL (Long-chain specific acyl-CoA dehydrogenase, mitochondrial, UniProt P28330)
- AFAP1L1 (Actin filament-associated protein 1-like 1, UniProt Q8TED9)
- SELENOS (Selenoprotein S, UniProt Q9BQE4)
- KLHDC2 (Kelch domain-containing protein 2, UniProt Q9Y2U9)

hu.MAP: huMAP3_06982.1
Evidence: machine learning method evidence used in automatic assertion (ECO:0008004)